KBase model GCF_000265525.1: Pyrimidine metabolism
Organism: Thermococcus cleftensis
30 reactions and 19 genes.
The model file names no subsystems; reactions are grouped by the subsystem or pathway that their identifiers have in BiGG, VMH, KEGG or MetaCyc, so a group may be only a fragment of its pathway.

- ATP + CMP + H+ ⇌ ADP + CDP in the cytosol. ATP:CMP phosphotransferase (EC 2.7.4.14, 2.7.4.25), encoded by cmk.
- ATP + CDP ⇌ ADP + CTP in the cytosol. ATP:CDP phosphotransferase (EC 2.7.4.6), encoded by ndk.
- CTP + trdrd → H2O + dCTP + trdox in the cytosol. 2'-Deoxyuridine 5'-triphosphate:oxydized-thioredoxin 2'-oxidoreductase (EC 1.17.4.2), encoded by CL1_RS04260.
- ATP + dCDP ⇌ ADP + dCTP in the cytosol. ATP:dCDP phosphotransferase (EC 2.7.4.6), encoded by ndk.
- H2O + H+ + dCTP → NH3 + dUTP in the cytosol. dCTP aminohydrolase (EC 3.5.4.13), encoded by dcd.
- ATP + dUDP ⇌ ADP + dUTP in the cytosol. ATP:dUDP phosphotransferase (EC 2.7.4.6), encoded by ndk.
- NADPH + H+ + trdox ⇌ NADP + trdrd in the cytosol. NADPH:oxidized-thioredoxin oxidoreductase (EC 1.6.4.5, 1.8.1.9), encoded by trxB.
- UTP + trdrd → H2O + dUTP + trdox in the cytosol. 2'-Deoxyuridine 5'-triphosphate:oxydized-thioredoxin 2'-oxidoreductase (EC 1.17.4.2), encoded by CL1_RS04260.
- ATP + NH3 + UTP ⇌ ADP + Phosphate + CTP + 2 H+ in the cytosol. UTP:ammonia ligase(ADP-forming) (EC 6.3.4.2), encoded by pyrG.
- H2O + CTP + H+ → NH3 + UTP in the cytosol. CTP aminohydrolase (EC 3.5.4.13), encoded by dcd.
- H2O + ATP + L-Glutamine + UTP → ADP + Phosphate + L-Glutamate + CTP + 2 H+ in the cytosol. UTP:L-glutamine amido-ligase (ADP-forming) (EC 6.3.4.2), encoded by pyrG.
- ATP + UDP ⇌ ADP + UTP in the cytosol. ATP:UDP phosphotransferase (EC 2.7.4.6), encoded by ndk.
- ATP + H+ + dCMP ⇌ ADP + dCDP in the cytosol. ATP:dCMP phosphotransferase (EC 2.7.4.14, 2.7.4.25), encoded by cmk.
- H2O + H+ + dCMP → NH3 + dUMP in the cytosol. dCMP aminohydrolase (EC 3.5.4.12), encoded by CL1_RS06965.
- ATP + Deoxyuridine ⇌ ADP + H+ + dUMP in the cytosol. ATP:deoxyuridine 5'-phosphotransferase (EC 2.7.1.21), encoded by CL1_RS07725.
- H2O + dUMP → Phosphate + Deoxyuridine in the cytosol. 2'-Deoxyuridine 5'-monophosphate phosphohydrolase (EC 3.1.3.5), encoded by surE.
- 5-10-Methylenetetrahydrofolate + dUMP + FADH2 → FAD + H+ + Tetrahydrofolate + dTMP in the cytosol. 5,10-methylenetetrahydrofolate,NADPH:dUMP C-methyltransferase (EC 2.1.1.148), no gene assigned.
- ATP + Thymidine ⇌ ADP + H+ + dTMP in the cytosol. ATP:thymidine 5'-phosphotransferase (EC 2.7.1.21), encoded by CL1_RS07725.
- ATP + H+ + dTMP ⇌ ADP + dTDP in the cytosol. ATP:dTMP phosphotransferase (EC 2.7.4.12, 2.7.4.13, 2.7.4.9), encoded by tmk.
- ATP + dTDP ⇌ ADP + TTP in the cytosol. ATP:dTDP phosphotransferase (EC 2.7.4.6), encoded by ndk.
- PRPP + Orotate → PPi + H+ + Orotidylic acid in the cytosol. Orotidine-5'-phosphate:diphosphate phospho-alpha-D-ribosyl-transferase (EC 2.4.2.10), encoded by pyrE.
- H+ + Orotidylic acid → CO2 + UMP in the cytosol. orotidine-5'-phosphate carboxy-lyase (UMP-forming) (EC 4.1.1.23), encoded by pyrF.
- ATP + H+ + UMP → ADP + UDP in the cytosol. ATP:UMP phosphotransferase (EC 2.7.4.14, 2.7.4.22, 2.7.4.4), no gene assigned.
- H2O + S-Dihydroorotate ⇌ H+ + N-Carbamoyl-L-aspartate in the cytosol. (S)-Dihydroorotate amidohydrolase (EC 3.5.2.3), encoded by CL1_RS04770.
- ITP + Cytidine ⇌ CMP + H+ + IDP in the cytosol. ITP:cytidine 5'-phosphotransferase (EC 2.7.1.48), encoded by cmk.
- L-Aspartate + Carbamoylphosphate → Phosphate + H+ + N-Carbamoyl-L-aspartate in the cytosol. Carbamoyl-phosphate:L-aspartate carbamoyltransferase (EC 2.1.3.2), encoded by pyrB or pyrI.
- H2O + UppppU → UTP + H+ + UMP in the cytosol. P1,P4-bis(5'-uridyl)-tetraphosphate uridylohydrolase (EC 3.6.1.17), encoded by CL1_RS03495.
- Phosphate + Uridine ⇌ Uracil + Ribose 1-phosphate in the cytosol. Uridine:phosphate alpha-D-ribosyltransferase (EC 2.4.2.2, 2.4.2.3), encoded by udp.
- Uracil + ribose-5-phosphate → H2O + Pseudouridine 5'-phosphate in the cytosol. uracil hydro-lyase (adding D-ribose 5-phosphate;pseudouridine-5'-phosphate-forming) (EC 3.2.-.-, 4.2.1.70), encoded by truA.
- Uracil + PRPP → PPi + H+ + UMP in the cytosol. UMP:diphosphate phospho-alpha-D-ribosyltransferase (EC 2.4.2.9), encoded by upp.